Glutamine biosynthesis in Salinimicrobium tongyeongense HN-2-9-2

Genome GCF_026109735.1 (Bacteroidota); 5 of 6 orthologous groups present.

- GdhA, Glutamate dehydrogenase (COG0334; EC 1.4.1.2;EC 1.4.1.4): JRG66_RS08310 (WP_265162302.1, 447 aa), JRG66_RS09805 (WP_265162591.1, 408 aa), JRG66_RS12465 (WP_265163096.1, 365 aa), JRG66_RS13525 (WP_265165456.1, 426 aa)
  L-glutamate + NAD(+) + H2O = 2-oxoglutarate + NH4(+) + NADH + H(+); L-glutamate + NADP(+) + H2O = 2-oxoglutarate + NH4(+) + NADPH + H(+)
- GltB1, Glutamate synthase domain 1 (COG0067; EC 1.4.1.13): JRG66_RS08855 (WP_265162406.1, 1507 aa)
  2 L-glutamate + NADP(+) = L-glutamine + 2-oxoglutarate + NADPH + H(+)
- GltB2, Glutamate synthase domain 2 (COG0069; EC 1.4.1.13): JRG66_RS08855 (WP_265162406.1, 1507 aa), JRG66_RS13245 (WP_265163246.1, 539 aa)
  2 L-glutamate + NADP(+) = L-glutamine + 2-oxoglutarate + NADPH + H(+)
- GltB3, Glutamate synthase domain 3 (COG0070; EC 1.4.1.13): JRG66_RS08855 (WP_265162406.1, 1507 aa)
  2 L-glutamate + NADP(+) = L-glutamine + 2-oxoglutarate + NADPH + H(+)
- GltD, NADPH-dependent glutamate synthase small chain (COG0493; EC 1.4.1.13): JRG66_RS08850 (WP_265162405.1, 486 aa)
  2 L-glutamate + NADP(+) = L-glutamine + 2-oxoglutarate + NADPH + H(+)
Not found in this genome: GlnA (COG0174)
